MapMan bin: Cell division > DNA replication > organelle machinery > DNA gyrase complex > subunit A
Species: Physcomitrium patens
Database: MapMan bin assignment (MapMan store resource 542)
Identifier: 13.1.6.3.1
Parent bin: Cell division > DNA replication > organelle machinery > DNA gyrase complex

Genes assigned to this bin (1):
- pp3c8_18800v3.1
